Organism: Bradyrhizobium amphicarpaeae. Proteins placed by automatic annotation (unreviewed entries).

Sub-pathway: pyridoxal 5'-phosphate from pyridoxine 5'-phosphate
Step 1 of 1: pyridoxal 5'-phosphate synthase (EC 1.4.3.5). Genes: pdxH (CIT40_07720, A0A2U8PQC1)
  pyridoxine 5'-phosphate + O2 = pyridoxal 5'-phosphate + H2O2 [RHEA:15149]
  pyridoxamine 5'-phosphate + O2 + H2O = pyridoxal 5'-phosphate + H2O2 + NH4(+) [RHEA:15817]

Pathway: pyridoxal 5'-phosphate salvage (cofactor metabolism) in Bradyrhizobium amphicarpaeae.
